Tyrosine metabolism in Citrobacter telavivensis
Subsystem of 2653933.3 (emmamglass/ProbioticsAndWomensHealth), a genome-scale metabolic model of Citrobacter telavivensis. It holds 14 reactions and 18 genes.
The model file names no subsystems; reactions are grouped by the subsystem or pathway that their identifiers have in BiGG, VMH, KEGG or MetaCyc, so a group may be only a fragment of its pathway.
Identifiers like caf:AL524_11370 are KEGG genes, often of other species, which seem to stand in for this genome's matching genes.

1. Gentisate:oxygen 1,2-oxidoreductase (decyclizing) (rxn01919_c), EC 1.13.11.4
   Gentisate + O2 => Maleylpyruvate + H+  (cytosol)
   Genes: caf:AL524_11370

2. 3-Maleylpyruvate cis-trans-isomerase (rxn02728_c), EC 5.2.1.2, 5.2.1.4
   Maleylpyruvate <=> 3-Fumarylpyruvate  (cytosol)
   Genes: cama:F384_11425

3. 3-Fumarylpyruvate Fumarylhydrolase (rxn00801_c), EC 3.7.1.-, 3.7.1.20, 3.7.1.5
   3-Fumarylpyruvate + H2O => Pyruvate + H+ + Fumarate  (cytosol)
   Genes: cfar:CI104_16815 or gao:A2G06_03065

4. Adrenaline Oxidase (rxn21212_c), EC 1.4.3.4
   L-Adrenaline + H2O + O2 => H2O2 + Methanamine + 3,4-Dihydroxymandelaldehyde  (cytosol)
   Genes: sen:SACE_4854

5. 3,4-Dihydroxyphenylglycolaldehyde Reductase (rxn38318_c), EC 1.1.1.1
   3,4-Dihydroxymandelaldehyde + NADH + H+ <=> 3,4-Dihydroxyphenylethyleneglycol + NAD  (cytosol)
   Genes: cfar:CI104_14295 or evi:Echvi_3219 or cama:F384_19420 or cama:F384_04835 or kpn:KPN_pKPN5p08231 or trb:HB776_05105 or hya:HY04AAS1_1631 or cama:F384_07555 or cama:F384_21185 or toc:Toce_0214

6. Normetanephrine Oxidase (rxn21214_c), EC 1.4.3.4
   L-Normetanephrine + H2O + O2 => 3-Methoxy-4-hydroxyphenylglycolaldehyde + NH3 + H2O2  (cytosol)
   Genes: sen:SACE_4854

7. 4-(2-Aminoethyl)-1,2-benzenediol:oxygen (rxn27000_c), EC 1.4.3.21, 1.4.3.4, 1.4.3.6
   Dopamine + H2O + O2 => Protocatechuatealdehyde + NH3 + H2O2  (cytosol)
   Genes: sen:SACE_4854

8. Tyramine:oxygen oxidoreductase(deaminating)(flavin-containing) (rxn01715_c), EC 1.4.3.21, 1.4.3.4, 1.4.3.6
   Tyramine + H2O + O2 => 4-Hydroxyphenylacetaldehyde + NH3 + H2O2  (cytosol)
   Genes: sen:SACE_4854

9. Metanephrine Oxidase (rxn21216_c), EC 1.4.3.4
   L-Metanephrine + H2O + O2 => H2O2 + Methanamine + 3-Methoxy-4-hydroxyphenylglycolaldehyde  (cytosol)
   Genes: sen:SACE_4854

10. 3-Methoxytyramine:Oxygen Oxidoreductase (Deaminating) (Copper-Containing) (rxn03342_c), EC 1.4.3.4
   3-Methoxytyramine + H2O + O2 => 3-Methoxy-4-hydroxyphenylacetaldehyde + NH3 + H2O2  (cytosol)
   Genes: sen:SACE_4854

11. Noradrenaline Oxidase (rxn21211_c), EC 1.4.3.4
   Arterenol + H2O + O2 => NH3 + H2O2 + 3,4-Dihydroxymandelaldehyde  (cytosol)
   Genes: sen:SACE_4854

12. 3,4-Dihydroxy-L-Phenylalanine:Oxygen 4,5-Oxidoreductase (Recyclizing) (rxn01494_c), EC 1.13.11.-, 1.13.11.29
   L-Dopa + O2 => 4-(L-Alanin-3-yl)-2-hydroxy-cis,cis-muconate 6-semialdehyde + H+  (cytosol)
   Genes: mtv:RVBD_0781 or cama:F384_25045

13. 5-carboxymethyl-2-hydroxymuconic-semialdehyde:NAD+ oxidoreductase (rxn03055_c), EC 1.1.1.312, 1.2.1.45, 1.2.1.60
   5-Carboxymethyl-2-hydroxymuconic semialdehyde + H2O + NAD <=> 5-Carboxymethyl-2-hydroxymuconate + NADH + 2 H+  (cytosol)
   Genes: mln:A9174_33730

14. 5-Carboxymethyl-2-hydroxymuconic-semialdehyde:NADP+ oxidoreductase (rxn03056_c), EC 1.1.1.312, 1.2.1.45
   H2O + NADP + 5-Carboxymethyl-2-hydroxymuconic semialdehyde <=> NADPH + 2 H+ + 5-Carboxymethyl-2-hydroxymuconate  (cytosol)
   Genes: mln:A9174_33730